Organism: Mycobacterium heidelbergense. Proteins placed by automatic annotation (unreviewed entries).

Sub-pathway: D-ribose 5-phosphate from D-ribulose 5-phosphate (non-oxidative stage)
Step 1 of 1: ribose-5-phosphate isomerase (EC 5.3.1.6). Genes: BST25_00495 (A0A1X0DWH3)
  aldehydo-D-ribose 5-phosphate = D-ribulose 5-phosphate [RHEA:14657]

Sub-pathway: D-glyceraldehyde 3-phosphate and beta-D-fructose 6-phosphate from D-ribose 5-phosphate and D-xylulose 5-phosphate (non-oxidative stage)
Step 2 of 3: transaldolase (EC 2.2.1.2). Genes: tal (BST25_12480, A0A1X0DMU1)
  D-sedoheptulose 7-phosphate + D-glyceraldehyde 3-phosphate = D-erythrose 4-phosphate + beta-D-fructose 6-phosphate [RHEA:17053]

Sub-pathway: D-ribulose 5-phosphate from D-glucose 6-phosphate (oxidative stage)
Step 1 of 3: glucose-6-phosphate dehydrogenase (NADP(+)) (EC 1.1.1.49); glucose-6-phosphate dehydrogenase [NAD(P)(+)] (EC 1.1.1.363). Genes: zwf (BST25_12475, A0A1X0DM51), zwf (BST25_07015, A0A1X0DR61), zwf (BST25_03375, A0A1X0DUK9)
  D-glucose 6-phosphate + NADP(+) = 6-phospho-D-glucono-1,5-lactone + NADPH + H(+) [RHEA:15841]
Step 2 of 3: 6-phosphogluconolactonase (EC 3.1.1.31). Genes: pgl (BST25_12465, A0A1X0DNP6)
  6-phospho-D-glucono-1,5-lactone + H2O = 6-phospho-D-gluconate + H(+) [RHEA:12556]
Step 3 of 3: phosphogluconate dehydrogenase (NADP(+)-dependent, decarboxylating) (EC 1.1.1.44). Genes: BST25_18730 (A0A1X0DE60)
  6-phospho-D-gluconate + NADP(+) = D-ribulose 5-phosphate + CO2 + NADPH [RHEA:10116]

Pathway: pentose phosphate pathway (carbohydrate degradation) in Mycobacterium heidelbergense.
